A KEGG organism pathway
Organism: Lagenorhynchus albirostris (white-beaked dolphin) (Eukaryotes > Animals > Mammals > Artiodactyla)
The steps and any description are KEGG's general ones. This genome's genes are matched to them by orthology.

Interactions and regulation (reference wiring, genes placed by orthology)
Key: -> activation, -| inhibition, => induced expression, =| repressed expression, --- binding, -+- dissociation, ..> indirect effect, -/- lost interaction, ... state change.
L-Glutamate -> GRIA1/GRIA2; GRIN1 group (GRIN1, GRIN2A, GRIN2B, GRIN2C, GRIN2D); GRM1/GRM5
GRIA1/GRIA2 ..> GRIN1 group
GRIN1 group is linked to CALM3 group (CALM3, CALML6, CALM2, CALM1, 132525873 [CALM], 132527838 [CALM], 132528763 [CALM]) via Calcium cation
CALM3 group is linked to CACNA1C and ITPR1/ITPR2/ITPR3 via Calcium cation
CALM3 group -> PPP3CB group (PPP3CB, PPP3CA, PPP3CC, PPP3R2, PPP3R1); ADCY1/ADCY8; CAMK2G group (CAMK2G, CAMK2A, CAMK2D, CAMK2B); HRAS group (HRAS, KRAS, NRAS, 132518481 [HRAS]); CAMK4
ADCY1/ADCY8 is linked to PRKACB/PRKACA and RAPGEF3 via 3',5'-Cyclic AMP
RAPGEF3 -> RAP1A/RAP1B
RAP1A/RAP1B -> BRAF/RAF1/ARAF
BRAF/RAF1/ARAF -> MAP2K1/MAP2K2
MAP2K1/MAP2K2 -> MAPK3/MAPK1
MAPK3/MAPK1 -> RPS6KA3 group (RPS6KA3, RPS6KA6, RPS6KA1, RPS6KA2)
RPS6KA3 group -> ATF4 (phosphorylation)
PRKACB/PRKACA -> RAP1A/RAP1B; MAPK3/MAPK1
PRKACB/PRKACA -> GRIA1/GRIA2; PPP1R1A (phosphorylation)
PPP1R1A -| PPP1CC/PPP1CA/PPP1CB
PPP1CC/PPP1CA/PPP1CB -| CAMK2G group
CAMK2G group -> GRM1/GRM5
CAMK2G group -> GRIA1/GRIA2 (phosphorylation)
CAMK2G group ..> MAPK3/MAPK1
GRM1/GRM5 -> GNAQ
GNAQ -> PLCB4 group (PLCB4, PLCB1, PLCB2, PLCB3)
PLCB4 group is linked to PRKCA/PRKCB/PRKCG via Diacylglycerol
PLCB4 group is linked to ITPR1/ITPR2/ITPR3 via D-myo-Inositol 1,4,5-trisphosphate
PRKCA/PRKCB/PRKCG ..> GRIN1 group
PPP3CB group -| PPP1R1A
HRAS group -> BRAF/RAF1/ARAF
CAMK4 -> CREBBP/EP300 (phosphorylation)
CREBBP/EP300 --- ATF4

Genes
CALM3 (132509451): (RefSeq) calmodulin-3 [K02183]
CALML6 (132515323): (RefSeq) calmodulin-like protein 6 isoform X1 [K02183]
132525873: calmodulin-like [K02183]
132527838: calmodulin-1-like [K02183]
132528763: LOW QUALITY PROTEIN: calmodulin-like protein 3 [K02183]
CALM2 (132531173): (RefSeq) calmodulin-2 [K02183]
CALM1 (132532279): (RefSeq) calmodulin-1 [K02183]
PRKCA (132511773): classical protein kinase C alpha type [K02677; EC 2.7.11.13]
132518481: GTPase HRas [K02833]
HRAS (132525489): GTPase HRas [K02833]
PRKACB (132514668): protein kinase A [K04345; EC 2.7.11.11]
PRKACA (132517583): protein kinase A [K04345; EC 2.7.11.11]
PPP3CB (132506700): (RefSeq) serine/threonine-protein phosphatase 2B catalytic subunit beta isoform isoform X1 [K04348; EC 3.1.3.16]
PPP3CA (132519669): (RefSeq) protein phosphatase 3 catalytic subunit alpha isoform X1 [K04348; EC 3.1.3.16]
PPP3CC (132523855): (RefSeq) serine/threonine-protein phosphatase 2B catalytic subunit gamma isoform isoform X1 [K04348; EC 3.1.3.16]
RAP1A (132514521): Ras-related protein Rap-1A [K04353]
BRAF (132524511): B-Raf proto-oncogene serine/threonine-protein kinase [K04365; EC 2.7.11.1]
RAF1 (132526780): RAF proto-oncogene serine/threonine-protein kinase [K04366; EC 2.7.11.1]
MAP2K1 (132522244): mitogen-activated protein kinase kinase 1 [K04368; EC 2.7.12.2]
MAP2K2 (132517752): mitogen-activated protein kinase kinase 2 [K04369; EC 2.7.12.2]
MAPK3 (132504703): mitogen-activated protein kinase 1/3 [K04371; EC 2.7.11.24]
MAPK1 (132532361): mitogen-activated protein kinase 1/3 [K04371; EC 2.7.11.24]
RPS6KA3 (132512855): ribosomal protein S6 kinase alpha-1/2/3/6 [K04373; EC 2.7.11.1]
RPS6KA6 (132512998): ribosomal protein S6 kinase alpha-1/2/3/6 [K04373; EC 2.7.11.1]
RPS6KA1 (132515073): ribosomal protein S6 kinase alpha-1/2/3/6 [K04373; EC 2.7.11.1]
RPS6KA2 (132530835): ribosomal protein S6 kinase alpha-1/2/3/6 [K04373; EC 2.7.11.1]
ATF4 (132529576): cyclic AMP-dependent transcription factor ATF-4 [K04374]
CREBBP (132506391): E1A/CREB-binding protein [K04498; EC 2.3.1.48]
EP300 (132528630): E1A/CREB-binding protein [K04498; EC 2.3.1.48]
CAMK2G (132507250): calcium/calmodulin-dependent protein kinase (CaM kinase) II [K04515; EC 2.7.11.17]
CAMK2A (132517212): calcium/calmodulin-dependent protein kinase (CaM kinase) II [K04515; EC 2.7.11.17]
CAMK2D (132519993): calcium/calmodulin-dependent protein kinase (CaM kinase) II [K04515; EC 2.7.11.17]
CAMK2B (132524869): calcium/calmodulin-dependent protein kinase (CaM kinase) II [K04515; EC 2.7.11.17]
GRM1 (132530407): (RefSeq) metabotropic glutamate receptor 1 isoform X1 [K04603]
GRM5 (132525331): metabotropic glutamate receptor 5 [K04604]
GNAQ (132523574): guanine nucleotide-binding protein G(q) subunit alpha [K04634]
CACNA1C (132528583): voltage-dependent calcium channel L type alpha-1C [K04850]
ITPR1 (132526831): (RefSeq) inositol 1,4,5-trisphosphate receptor type 1 [K04958]
ITPR2 (132529762): inositol 1,4,5-triphosphate receptor type 2 [K04959]
ITPR3 (132527248): (RefSeq) inositol 1,4,5-trisphosphate receptor type 3 isoform X1 [K04960]
GRIA1 (132518535): glutamate receptor 1 [K05197]
GRIA2 (132519158): glutamate receptor 2 [K05198]
GRIN1 (132522706): glutamate receptor ionotropic, NMDA 1 [K05208]
GRIN2A (132505018): glutamate receptor ionotropic, NMDA 2A [K05209]
GRIN2B (132529124): glutamate receptor ionotropic, NMDA 2B [K05210]
GRIN2C (132511689): glutamate receptor ionotropic, NMDA 2C [K05211]
GRIN2D (132509979): glutamate receptor ionotropic, NMDA 2D [K05212]
PLCB4 (132504838): phosphatidylinositol phospholipase C, beta [K05858; EC 3.1.4.11]
PLCB1 (132505000): phosphatidylinositol phospholipase C, beta [K05858; EC 3.1.4.11]
PLCB2 (132519210): phosphatidylinositol phospholipase C, beta [K05858; EC 3.1.4.11]
PLCB3 (132525685): phosphatidylinositol phospholipase C, beta [K05858; EC 3.1.4.11]
CAMK4 (132518175): calcium/calmodulin-dependent protein kinase IV [K05869; EC 2.7.11.17]
PPP3R2 (132523081): (RefSeq) LOW QUALITY PROTEIN: calcineurin subunit B type 2 [K06268]
PPP3R1 (132531951): (RefSeq) calcineurin subunit B type 1 [K06268]
PPP1CC (132504045): (RefSeq) serine/threonine-protein phosphatase PP1-gamma catalytic subunit isoform X1 [K06269; EC 3.1.3.16]
PPP1CA (132525575): (RefSeq) serine/threonine-protein phosphatase PP1-alpha catalytic subunit [K06269; EC 3.1.3.16]
PPP1CB (132531345): (RefSeq) serine/threonine-protein phosphatase PP1-beta catalytic subunit [K06269; EC 3.1.3.16]
KRAS (132529771): GTPase KRas [K07827]
NRAS (132514489): GTPase NRas [K07828]
RAP1B (132529145): Ras-related protein Rap-1B [K07836]
RAPGEF3 (132529646): Rap guanine nucleotide exchange factor 3 [K08014]
ADCY1 (132524394): adenylate cyclase 1 [K08041; EC 4.6.1.1]
ADCY8 (132507816): adenylate cyclase 8 [K08048; EC 4.6.1.1]
PPP1R1A (132529463): (RefSeq) protein phosphatase 1 regulatory subunit 1A isoform X1 [K08050]
ARAF (132514107): A-Raf proto-oncogene serine/threonine-protein kinase [K08845; EC 2.7.11.1]
PRKCB (132504690): classical protein kinase C beta type [K19662; EC 2.7.11.13]
PRKCG (132509757): classical protein kinase C gamma type [K19663; EC 2.7.11.13]

Name of this pathway: Long-term potentiation - Lagenorhynchus albirostris (white-beaked dolphin)
KEGG pathway lalb04720
Class: Organismal Systems > Nervous system
